Nucleotide metabolism > deoxynucleotides
Lotus japonicus, MapMan bin assignment (PLAZA 5.0)

Identifier: 6.3
Parent bin: Nucleotide metabolism
Child terms with annotated genes: Nucleotide metabolism > deoxynucleotides > biosynthesis (9); Nucleotide metabolism > deoxynucleotides > salvage pathway (9); Nucleotide metabolism > deoxynucleotides > catabolism (2)

Nucleotide metabolism > deoxynucleotides > biosynthesis (9):
Lj1g0000179, Lj1g0008287, Lj1g0009504, Lj1g0022223, Lj1g0023970, Lj1g0026310, Lj3g0027741, Lj4g0012067, Lj4g0024440

Nucleotide metabolism > deoxynucleotides > salvage pathway (9):
- Lj6g0003849
- Lj5g0005525
- LjContig00312_ERROPOS870357g0003779
- Lj6g0026578
- Lj3g0014545
- Lj4g0020571
- Lj1g0028146
- Lj3g0009516
- Lj4g0022263

Nucleotide metabolism > deoxynucleotides > catabolism (2):
Lj2g0017775, Lj4g0002806
